# External stimuli response > drought > stomatal closure signalling > calcium sensor (CAS)

Organism: Chenopodium quinoa
Source: MapMan bin assignment (MapMan store resource 546)

Genes assigned to this bin (2):
- aur62032166-ra
- aur62036924-ra

Identifier: 26.5.1.2
Parent bin: External stimuli response > drought > stomatal closure signalling
